Organism: Carpinus fangiana
Source: MapMan bin assignment (PLAZA 5.0)

Genes assigned to this bin (1):
- Cfa016940

MapMan bin: RNA biosynthesis > RNA polymerase II-dependent transcription > transcription initiation > TFIIh basal transcription factor complex > core module > component TFB1
Identifier: 15.3.3.5.1.4
Parent bin: RNA biosynthesis > RNA polymerase II-dependent transcription > transcription initiation > TFIIh basal transcription factor complex > core module
